GMP biosynthesis via salvage pathway in Yersinia canariae

Class: Purine metabolism. Proteins placed by automatic annotation (unreviewed entries).

Sub-pathway: GMP from guanine
Step 1 of 1: hypoxanthine phosphoribosyltransferase (EC 2.4.2.8); xanthine phosphoribosyltransferase (EC 2.4.2.22). Genes: gpt (F0T03_16625, A0A857F1U4)
  IMP + diphosphate = hypoxanthine + 5-phospho-alpha-D-ribose 1-diphosphate [RHEA:17973]
  GMP + diphosphate = guanine + 5-phospho-alpha-D-ribose 1-diphosphate [RHEA:25424]
  XMP + diphosphate = xanthine + 5-phospho-alpha-D-ribose 1-diphosphate [RHEA:10800]

Not placed at a step:
Member: inosine kinase (EC 2.7.1.73). Genes: gsk (F0T03_16010, A0A857F201)
  inosine + ATP = IMP + ADP + H(+) [RHEA:21140]
  guanosine + ATP = GMP + ADP + H(+) [RHEA:27710]
